Disease: autosomal recessive nonsyndromic deafness 84A
Species: Mus musculus
Database: Rat Genome Database disease ontology annotations
Description: An autosomal recessive nonsyndromic deafness that is characterized by prelingual onset with moderate to profound, progressive hearing loss and has material basis in mutation in the PTPRQ gene on chromosome 12q21.
Identifier: DOID:0110529
Synonyms: autosomal recessive deafness 84; autosomal recessive deafness 84A; AUTOSOMAL RECESSIVE NONSYNDROMIC HEARING LOSS 84A; DEAFNESS, AUTOSOMAL RECESSIVE 84A, WITH VESTIBULAR DYSFUNCTION; DFNB84; DFNB84A
Parent terms: is a autosomal recessive nonsyndromic deafness
Evidence codes: ISO sequence orthology

Genes annotated directly (1):
- Ptprq (protein tyrosine phosphatase receptor type Q): ISO from OMIM; ISO from ClinVar PMID:20346435
